3-deoxy-D-manno-octulosonate biosynthesis in Massilia eburnea

Class: Carbohydrate biosynthesis. Proteins placed by automatic annotation (unreviewed entries).

Sub-pathway: 3-deoxy-D-manno-octulosonate from D-ribulose 5-phosphate
Step 2 of 3: 3-deoxy-8-phosphooctulonate synthase (EC 2.5.1.55). Genes: kdsA (GM658_12310, A0A6L6QGN6)
  D-arabinose 5-phosphate + phosphoenolpyruvate + H2O = 3-deoxy-alpha-D-manno-2-octulosonate-8-phosphate + phosphate [RHEA:14053]
